UDP-N-acetyl-alpha-D-glucosamine biosynthesis in Novosphingobium fluoreni

Class: Nucleotide-sugar biosynthesis. Proteins placed by automatic annotation (unreviewed entries).

Sub-pathway: UDP-N-acetyl-alpha-D-glucosamine from N-acetyl-alpha-D-glucosamine 1-phosphate
Step 1 of 1: UDP-N-acetylglucosamine diphosphorylase (EC 2.7.7.23); glucosamine-1-phosphate N-acetyltransferase (EC 2.3.1.157). Genes: glmU (GGR39_002851, A0A7W6C0B2)
  N-acetyl-alpha-D-glucosamine 1-phosphate + UTP + H(+) = UDP-N-acetyl-alpha-D-glucosamine + diphosphate [RHEA:13509]
  alpha-D-glucosamine 1-phosphate + acetyl-CoA = N-acetyl-alpha-D-glucosamine 1-phosphate + CoA + H(+) [RHEA:13725]
